Organism: Homo sapiens
Evidence: text mining, prediction, high-throughput screens or automatic expansion of pathway diagrams; not curated as such by hand

Text-mined or predicted regulation:
1. Transcription factors without a cited paper, each regulates transcription of [this gene product]: CTCF, E2F1, TFAP2C [PAZAR, DoRothEA confidence D]

Intercellular roles and location: ecm, ligand regulator, secreted

Target: SCGB1D4
Identifier: Q6XE38
Protein name: Secretoglobin family 1D member 4